Ligases: forming carbon-sulfur bonds (EC 6.2) in the metabolic network seed_Opt243277_1 of Vibrio cholerae serotype O1 (strain ATCC 39315 / El Tor Inaba N16961)

- FACOAL140(ISO) (rxn05247): CoA + ATP + fa1 => diphosphate + AMP + fa1coa [cytoplasm]. Genes: peg.247 or peg.1960 or peg.2454 or peg.3830 or peg.4365. EC 6.2.1.3
- FACOAL150(anteiso) (rxn05248): CoA + ATP + fa4 => diphosphate + AMP + fa4coa [cytoplasm]. Genes: peg.247 or peg.1960 or peg.2454 or peg.3830 or peg.4365. EC 6.2.1.3
- FACOAL150(ISO) (rxn05249): CoA + ATP + fa3 => diphosphate + AMP + fa3coa [cytoplasm]. Genes: peg.247 or peg.1960 or peg.2454 or peg.3830 or peg.4365. EC 6.2.1.3
- FACOAL160(ISO) (rxn05250): CoA + ATP + fa6 => diphosphate + AMP + fa6coa [cytoplasm]. Genes: peg.247 or peg.1960 or peg.2454 or peg.3830 or peg.4365. EC 6.2.1.3
- FACOAL170(anteiso) (rxn05251): CoA + ATP + fa12 => diphosphate + AMP + fa12coa [cytoplasm]. Genes: peg.247 or peg.1960 or peg.2454 or peg.3830 or peg.4365. EC 6.2.1.3
- FACOAL170(ISO) (rxn05252): CoA + ATP + fa11 => diphosphate + AMP + fa11coa [cytoplasm]. Genes: peg.247 or peg.1960 or peg.2454 or peg.3830 or peg.4365. EC 6.2.1.3
- acyl-coenzyme A ligase (rxn09449): CoA + ATP + octadecanoate => octadecanoyl-CoA + diphosphate + AMP [cytoplasm]. Genes: peg.247 or peg.1960 or peg.2454 or peg.3830 or peg.4365. EC 6.2.1.3
- O-Succinylbenzoate:CoA ligase (AMP-forming) (rxn02831): 2-succinylbenzoate + CoA + ATP => diphosphate + AMP + 2-succinylbenzoyl-CoA [cytoplasm]. Genes: peg.1946. EC 6.2.1.26
- Succinate:CoA ligase (ADP-forming) (rxn00285): succinyl-CoA + ADP + phosphate <=> CoA + ATP + succinate [cytoplasm]. Genes: peg.2057 and peg.2058. EC 6.2.1.5
- Propionyladenylate:CoA propionyltransferase (rxn00675): CoA + propanoyl-AMP(1-) => propanoyl-CoA + AMP + H(+) [cytoplasm]. Genes: peg.4199. EC 6.2.1.1, 6.2.1.17
- ATP:propanoate adenylyltransferase (rxn00986): diphosphate + propanoyl-AMP(1-) => propanoate + ATP + H(+) [cytoplasm]. Genes: peg.4199. EC 6.2.1.1, 6.2.1.17
- Acetoacetate:CoA ligase (AMP-forming) (rxn00988): CoA + ATP + acetoacetate => acetoacetyl-CoA + diphosphate + AMP [cytoplasm]. Genes: peg.3556. EC 6.2.1.16
- Propanoate:CoA ligase (ADP-forming) (rxn00669): propanoate + CoA + ATP <=> propanoyl-CoA + ADP + phosphate [cytoplasm]. Genes: peg.4176 and peg.4199. EC 6.2.1.13
- Acetate:CoA ligase (AMP-forming) (rxn00175): acetyl-CoA + diphosphate + AMP <=> CoA + ATP + acetate [cytoplasm]. Genes: peg.4199. EC 6.2.1.1
- acyl-coenzyme A ligase (rxn05736): CoA + ATP + tetradecanoate => tetradecanoyl-CoA + diphosphate + AMP [cytoplasm]. Genes: peg.247 or peg.1960 or peg.2454 or peg.3830 or peg.4365. EC 6.2.1.3
- Palmitate:CoA ligase (AMP-forming) (rxn00947): hexadecanoate + CoA + ATP => hexadecanoyl-CoA + diphosphate + AMP [cytoplasm]. Genes: peg.247 or peg.1960 or peg.2454 or peg.3830 or peg.4365. EC 6.2.1.3
- ATP:2,3-dihydroxybenzoate adenylyltransferase (rxn01093): diphosphate + 2,3-dihydroxybenzoyl-5'-AMP <=> ATP + H(+) + 2,3-dihydroxybenzoate [cytoplasm]. Genes: peg.762. EC 6.2.1.71
